A KEGG organism pathway
Organism: Luteibacter rhizovicinus DSM 16549 (Prokaryotes > Bacteria > other Gammaproteobacteria > Luteibacter)
Derived from the reference map by orthology, which does not show that the pathway is active here.

[Reaction sequence 1]
(1) alpha-D-Glucose => alpha-D-Glucose 6-phosphate. ATP + alpha-D-Glucose <=> ADP + alpha-D-Glucose 6-phosphate (R01786, EC 2.7.1.2). Catalysed by glucokinase: BJI69_05395, BJI69_07845.
(2) alpha-D-Glucose 6-phosphate <=> D-Fructose 6-phosphate (R13199, EC 5.3.1.9). Catalysed by glucose-6-phosphate isomerase: BJI69_00220.
(3) D-Fructose 6-phosphate => D-Fructose 1,6-bisphosphate. ATP + D-Fructose 6-phosphate <=> ADP + D-Fructose 1,6-bisphosphate (R00756, EC 2.7.1.11). Catalysed by ATP-dependent phosphofructokinase / diphosphate-dependent phosphofructokinase: BJI69_10020.
(4) D-Fructose 1,6-bisphosphate <=> Glycerone phosphate + D-Glyceraldehyde 3-phosphate (R01068, EC 4.1.2.13). Catalysed by fructose-bisphosphate aldolase, class I: BJI69_11215.
(5) Glycerone phosphate <=> D-Glyceraldehyde 3-phosphate. D-Glyceraldehyde 3-phosphate <=> Glycerone phosphate (R01015, EC 5.3.1.1). Catalysed by triosephosphate isomerase (TIM): BJI69_15790.
(6) D-Glyceraldehyde 3-phosphate <=> 3-Phospho-D-glyceroyl phosphate. D-Glyceraldehyde 3-phosphate + Orthophosphate + NAD+ <=> 3-Phospho-D-glyceroyl phosphate + NADH + H+ (R01061, EC 1.2.1.12). Catalysed by glyceraldehyde 3-phosphate dehydrogenase (phosphorylating): BJI69_11195.
(7) 3-Phospho-D-glyceroyl phosphate <=> 3-Phospho-D-glycerate. ATP + 3-Phospho-D-glycerate <=> ADP + 3-Phospho-D-glyceroyl phosphate (R01512, EC 2.7.2.3). Catalysed by phosphoglycerate kinase: BJI69_11255.
(8) 3-Phospho-D-glycerate <=> 2-Phospho-D-glycerate. 2-Phospho-D-glycerate <=> 3-Phospho-D-glycerate (R01518, EC 5.4.2.11). Catalysed by 2,3-bisphosphoglycerate-dependent phosphoglycerate mutase: gpmA (BJI69_05735); 2,3-bisphosphoglycerate-dependent phosphoglycerate mutase: BJI69_08065.
(9) 2-Phospho-D-glycerate <=> Phosphoenolpyruvate. 2-Phospho-D-glycerate <=> Phosphoenolpyruvate + H2O (R00658, EC 4.2.1.11). Catalysed by enolase 1/2/3: BJI69_00190.
(10) Phosphoenolpyruvate => Pyruvate. ATP + Pyruvate <=> ADP + Phosphoenolpyruvate (R00200, EC 2.7.1.40). Catalysed by pyruvate kinase: BJI69_11205.

[Reaction sequence 2]
(1) Oxaloacetate => Phosphoenolpyruvate. GTP + Oxaloacetate <=> GDP + Phosphoenolpyruvate + CO2 (R00431, EC 4.1.1.32). Catalysed by phosphoenolpyruvate carboxykinase (GTP): BJI69_11555. Alternatively: ITP + Oxaloacetate <=> IDP + Phosphoenolpyruvate + CO2 (R00726, EC 4.1.1.32). Catalysed by phosphoenolpyruvate carboxykinase (GTP): BJI69_11555.
(2) Phosphoenolpyruvate <=> 2-Phospho-D-glycerate. Reaction R00658 (BJI69_00190), as in step 9 of reaction sequence 1.
(3) 2-Phospho-D-glycerate <=> 3-Phospho-D-glycerate. Reaction R01518 (gpmA, BJI69_08065), as in step 8 of reaction sequence 1.
(4) 3-Phospho-D-glycerate <=> 3-Phospho-D-glyceroyl phosphate. Reaction R01512 (BJI69_11255), as in step 7 of reaction sequence 1.
(5) 3-Phospho-D-glyceroyl phosphate <=> D-Glyceraldehyde 3-phosphate. Reaction R01061 (BJI69_11195), as in step 6 of reaction sequence 1.
(6) D-Glyceraldehyde 3-phosphate <=> Glycerone phosphate. Reaction R01015 (BJI69_15790), as in step 5 of reaction sequence 1.
(7) Glycerone phosphate + D-Glyceraldehyde 3-phosphate <=> D-Fructose 1,6-bisphosphate. Reaction R01068 (BJI69_11215), as in step 4 of reaction sequence 1.
(8) D-Fructose 1,6-bisphosphate => D-Fructose 6-phosphate. D-Fructose 1,6-bisphosphate + H2O <=> D-Fructose 6-phosphate + Orthophosphate (R00762, EC 3.1.3.11). Catalysed by fructose-1,6-bisphosphatase I: BJI69_06795.

[Reaction sequence 3]
(1) Pyruvate + Thiamin diphosphate => 2-(alpha-Hydroxyethyl)thiamine diphosphate. Pyruvate + Thiamin diphosphate <=> 2-(alpha-Hydroxyethyl)thiamine diphosphate + CO2 (R00014, EC 1.2.4.1). Catalysed by pyruvate dehydrogenase E1 component: BJI69_05030.
(2) 2-(alpha-Hydroxyethyl)thiamine diphosphate + Enzyme N6-(lipoyl)lysine <=> [Dihydrolipoyllysine-residue acetyltransferase] S-acetyldihydrolipoyllysine + Thiamin diphosphate (R03270, EC 1.2.4.1). Catalysed by pyruvate dehydrogenase E1 component: BJI69_05030.
(3) [Dihydrolipoyllysine-residue acetyltransferase] S-acetyldihydrolipoyllysine <=> Acetyl-CoA + Enzyme N6-(dihydrolipoyl)lysine. Acetyl-CoA + Enzyme N6-(dihydrolipoyl)lysine <=> CoA + [Dihydrolipoyllysine-residue acetyltransferase] S-acetyldihydrolipoyllysine (R02569, EC 2.3.1.12). Catalysed by pyruvate dehydrogenase E2 component (dihydrolipoyllysine-residue acetyltransferase): BJI69_10200.
- Alternative to steps 1-3: Pyruvate => Acetyl-CoA. Pyruvate + CoA + NAD+ <=> Acetyl-CoA + CO2 + NADH + H+ (R00209, EC 1.2.1.104). Catalysed by pyruvate dehydrogenase E1 component: BJI69_05030; dihydrolipoyl dehydrogenase: BJI69_10205, BJI69_21165; pyruvate dehydrogenase E2 component (dihydrolipoyllysine-residue acetyltransferase): BJI69_10200.
(4) Enzyme N6-(dihydrolipoyl)lysine <=> Enzyme N6-(lipoyl)lysine. Enzyme N6-(dihydrolipoyl)lysine + NAD+ <=> Enzyme N6-(lipoyl)lysine + NADH + H+ (R07618, EC 1.8.1.4). Catalysed by dihydrolipoyl dehydrogenase: BJI69_10205, BJI69_21165.

[Further reactions]
- alpha-D-Glucose <=> beta-D-Glucose (R01602, EC 5.1.3.3). Catalysed by aldose 1-epimerase: BJI69_03040, BJI69_04120, BJI69_08655, BJI69_06895.
- beta-D-Glucose => beta-D-Glucose 6-phosphate. ATP + beta-D-Glucose <=> ADP + beta-D-Glucose 6-phosphate (R01600, EC 2.7.1.2). Catalysed by glucokinase: BJI69_05395, BJI69_07845.
- alpha-D-Glucose 6-phosphate <=> beta-D-Glucose 6-phosphate (R02739, EC 5.3.1.9). Catalysed by glucose-6-phosphate isomerase: BJI69_00220.
- alpha-D-Glucose 6-phosphate <=> beta-D-Fructose 6-phosphate (R02740, EC 5.3.1.9). Catalysed by glucose-6-phosphate isomerase: BJI69_00220.
- D-Fructose 6-phosphate <=> D-Fructose 1,6-bisphosphate. Diphosphate + D-Fructose 6-phosphate <=> Orthophosphate + D-Fructose 1,6-bisphosphate (R00764, EC 2.7.1.90). Catalysed by ATP-dependent phosphofructokinase / diphosphate-dependent phosphofructokinase: BJI69_10020.
- Pyruvate <=> Phosphoenolpyruvate. ATP + Pyruvate + H2O <=> AMP + Phosphoenolpyruvate + Orthophosphate (R00199, EC 2.7.9.2). Catalysed by pyruvate, water dikinase: BJI69_16060.
- Acetate => Acetyl-CoA. ATP + Acetate + CoA <=> AMP + Diphosphate + Acetyl-CoA (R00235, EC 6.2.1.1). Catalysed by acetyl-CoA synthetase: BJI69_07165.
- Acetaldehyde <=> Acetate. Acetaldehyde + NAD+ + H2O <=> Acetate + NADH + H+ (R00710, EC 1.2.1.3). Catalysed by aldehyde dehydrogenase (NAD+): BJI69_01035.
- Ethanol <=> Acetaldehyde. Ethanol + NADP+ <=> Acetaldehyde + NADPH + H+ (R00746, EC 1.1.1.2). Catalysed by alcohol dehydrogenase (NADP+): BJI69_07125; alcohol dehydrogenase (NADP+): BJI69_20980, BJI69_07295.
- Ethanol <=> Acetaldehyde. Ethanol + NAD+ <=> Acetaldehyde + NADH + H+ (R00754, EC 1.1.1.1). Catalysed by S-(hydroxymethyl)glutathione dehydrogenase / alcohol dehydrogenase: BJI69_15995.
- D-Glucose 1-phosphate <=> alpha-D-Glucose 6-phosphate (R00959, EC 5.4.2.2). Catalysed by phosphoglucomutase: BJI69_18620; phosphomannomutase / phosphoglucomutase: BJI69_08495, BJI69_11355.
- Salicin 6-phosphate => beta-D-Glucose 6-phosphate. Salicin 6-phosphate + H2O <=> Salicyl alcohol + beta-D-Glucose 6-phosphate (R05134, EC 3.2.1.86). Catalysed by 6-phospho-beta-glucosidase: BJI69_19490.
- Arbutin 6-phosphate => beta-D-Glucose 6-phosphate. Arbutin 6-phosphate + H2O <=> Hydroquinone + beta-D-Glucose 6-phosphate (R05133, EC 3.2.1.86). Catalysed by 6-phospho-beta-glucosidase: BJI69_19490.

This pathway is Glycolysis / Gluconeogenesis - Luteibacter rhizovicinus DSM 16549.
KEGG pathway lrz00010
Class: Metabolism > Carbohydrate metabolism

[Modules complete in this genome]
- Glycolysis, core module involving three-carbon compounds (M00002)
- Gluconeogenesis, oxaloacetate => fructose-6P (M00003)
- Glycolysis (Embden-Meyerhof pathway), glucose => pyruvate (M00001)
- Pyruvate oxidation, pyruvate => acetyl-CoA (M00307)
